Carbohydrate-active enzymes of one genome, by CAZy family (locus or protein name [GenBank protein]).
Glycoside Hydrolases (GH) in 29 proteins; GlycosylTransferases (GT) in 82 proteins; Polysaccharide Lyases (PL) in 1 proteins; Carbohydrate Esterases (CE) in 2 proteins; Carbohydrate-Binding Modules (CBM) in 2 proteins

GH2 (1): NpR2085_02780 [BFX14173.1]
GH3 (2): NpR2085_06420 (NagZ) [BFX14537.1]; NpR2085_22820 [BFX16177.1]
GH8 (1): NpR2085_24480 [BFX16343.1]
GH10 (1): NpR2085_42450 [BFX18140.1]
GH15 (1): NpR2085_28680 [BFX16763.1]
GH16 (1): NpR2085_46050 [BFX18500.1]
GH23 (7): NpR2085_39290 [BFX17824.1]; NpR2085_33760 [BFX17271.1]; NpR2085_11260 [BFX15021.1]; NpR2085_13480 [BFX15243.1]; NpR2085_33010 [BFX17196.1]; NpR2085_41840 [BFX18079.1]; NpR2085_24080 [BFX16303.1]
GH25 (1): NpR2085_26380 [BFX16533.1]
GH73 (1): NpR2085_06740 (fragment) [BFX14569.1]
GH94 (1): NpR2085_07380 [BFX14633.1]
GH102 (1): NpR2085_26260 [BFX16521.1]
GH103 (3): NpR2085_34030 [BFX17298.1]; NpR2085_06090 [BFX14504.1]; NpR2085_00730 [BFX13968.1]
GH176 (1): NpR2085_12220 [BFX15117.1]
GH186 (3): NpR2085_24240 [BFX16319.1]; NpR2085_21500 [BFX16045.1]; NpR2085_04890 [BFX14384.1]
GHnc (4): NpR2085_45040 [BFX18399.1]; NpR2085_37710 [BFX17666.1]; NpR2085_35410 [BFX17436.1]; NpR2085_43220 [BFX18217.1]
GT1 (1): NpR2085_03480 [BFX14243.1]
GT2 (21): NpR2085_42460 (UppH) [BFX18141.1]; NpR2085_11730 [BFX15068.1]; NpR2085_23810 [BFX16276.1]; NpR2085_41120 [BFX18007.1]; NpR2085_16670 [BFX15562.1]; NpR2085_08990 [BFX14794.1]; NpR2085_45140 [BFX18409.1]; NpR2085_41780 [BFX18073.1]; NpR2085_30950 [BFX16990.1]; NpR2085_34510 [BFX17346.1]; NpR2085_40600 [BFX17955.1]; NpR2085_03910 (Mdoh_1) [BFX14286.1]; NpR2085_21490 (Mdoh_2) [BFX16044.1]; NpR2085_23980 [BFX16293.1]; NpR2085_32620 [BFX17157.1]; NpR2085_24500 (BcsA) [BFX16345.1]; NpR2085_29080 [BFX16803.1]; NpR2085_40850 [BFX17980.1]; NpR2085_29730 (fragment) [BFX16868.1]; NpR2085_39960 (UppJ) [BFX17891.1]; NpR2085_02570 [BFX14152.1]
GT2+GT2 (1): NpR2085_36430 [BFX17538.1]
GT2+GT4 (1): NpR2085_05290 [BFX14424.1]
GT4 (34): NpR2085_41800 [BFX18075.1]; NpR2085_40560 [BFX17951.1]; NpR2085_05700 [BFX14465.1]; NpR2085_05300 [BFX14425.1]; NpR2085_16390 (fragment) [BFX15534.1]; NpR2085_42290 [BFX18124.1]; NpR2085_05720 [BFX14467.1]; NpR2085_04530 [BFX14348.1]; NpR2085_12210 [BFX15116.1]; NpR2085_11110 [BFX15006.1]; NpR2085_29770 [BFX16872.1]; NpR2085_00370 [BFX13932.1]; NpR2085_42030 [BFX18098.1]; NpR2085_35830 [BFX17478.1]; NpR2085_03940 (fragment) [BFX14289.1]; NpR2085_42300 (fragment) [BFX18125.1]; NpR2085_21470 [BFX16042.1]; NpR2085_18500 [BFX15745.1]; NpR2085_41060 [BFX18001.1]; NpR2085_12530 (fragment) [BFX15148.1]; NpR2085_04880 [BFX14383.1]; NpR2085_41090 [BFX18004.1]; NpR2085_16660 (fragment) [BFX15561.1]; NpR2085_00360 [BFX13931.1]; NpR2085_02560 [BFX14151.1]; NpR2085_41070 [BFX18002.1]; NpR2085_04020 (fragment) [BFX14297.1]; NpR2085_45010 (fragment) [BFX18396.1]; NpR2085_29700 [BFX16865.1]; NpR2085_04760 [BFX14371.1]; NpR2085_17000 [BFX15595.1]; NpR2085_00110 (fragment) [BFX13906.1]; NpR2085_24530 [BFX16348.1]; NpR2085_05770 [BFX14472.1]
GT4+GT4 (1): NpR2085_42040 (fragment) [BFX18099.1]
GT9 (1): NpR2085_16590 (WaaF) [BFX15554.1]
GT17 (1): NpR2085_31040 [BFX16999.1]
GT19 (1): NpR2085_04640 (LpxB) [BFX14359.1]
GT20 (1): NpR2085_28690 (OtsA) [BFX16764.1]
GT21 (2): NpR2085_30960 [BFX16991.1]; NpR2085_25410 [BFX16436.1]
GT26 (1): NpR2085_31250 [BFX17020.1]
GT28 (1): NpR2085_11400 (MurG) [BFX15035.1]
GT30 (1): NpR2085_30800 [BFX16975.1]
GT41 (4): NpR2085_42000 [BFX18095.1]; NpR2085_27610 [BFX16656.1]; NpR2085_00020 [BFX13897.1]; NpR2085_19070 [BFX15802.1]
GT51 (4): NpR2085_30130 (PbpC) [BFX16908.1]; NpR2085_37200 [BFX17615.1]; NpR2085_35150 [BFX17410.1]; NpR2085_13870 [BFX15282.1]
GT119 (1): NpR2085_11410 (FtsW) [BFX15036.1]
GT122 (1): NpR2085_41100 [BFX18005.1]
GTnc (3): NpR2085_44620 [BFX18357.1]; NpR2085_38600 [BFX17755.1]; NpR2085_00120 [BFX13907.1]
PLnc (1): NpR2085_29710 [BFX16866.1]
CE9 (1): NpR2085_22830 (NagA) [BFX16178.1]
CE11 (1): NpR2085_11300 (LpxC) (fragment) [BFX15025.1]
CBM50 (2): NpR2085_08370 [BFX14732.1]; NpR2085_20940 (LysM) [BFX15989.1]

The entry described above is Methylosinus sporium NpR20-85.